5-methoxycarbonylmethyl-2-thiouridine-tRNA biosynthesis in Henningerozyma blattae CBS 6284

Class: tRNA modification. Proteins placed by automatic annotation (unreviewed entries).

Member: tRNA carboxymethyluridine synthase (EC 2.3.1.311). Genes: TBLA0B04520 (TBLA_0B04520, I2GYT6)
  uridine(34) in tRNA + acetyl-CoA + S-adenosyl-L-methionine + H2O = 5-(carboxymethyl)uridine(34) in tRNA + 5'-deoxyadenosine + L-methionine + CoA + 2 H(+) [RHEA:61020]
Other members. Genes: TBLA0A03670 (TBLA_0A03670, I2GVL3), TBLA0B04430 (TBLA_0B04430, I2GYS8), TBLA0C04940 (TBLA_0C04940, I2H1N8), TBLA0C05540 (TBLA_0C05540, I2H1V0), TBLA0C06710 (TBLA_0C06710, I2H261), TBLA0C07170 (TBLA_0C07170, I2H2A6), TBLA0F01420 (TBLA_0F01420, I2H5N3), TBLA0H02380 (TBLA_0H02380, I2H821), TBLA0I02920 (TBLA_0I02920, I2H996)
